L-serine biosynthesis in Arthrobacter mobilis

Class: Amino-acid biosynthesis. Proteins placed by automatic annotation (unreviewed entries).

Sub-pathway: L-serine from 3-phospho-D-glycerate
Step 1 of 3: phosphoglycerate dehydrogenase (EC 1.1.1.95); 2-oxoglutarate reductase (EC 1.1.1.399). Genes: HGG74_08905 (A0A7X6K699)
  (2R)-3-phosphoglycerate + NAD(+) = 3-phosphooxypyruvate + NADH + H(+) [RHEA:12641]
  (R)-2-hydroxyglutarate + NAD(+) = 2-oxoglutarate + NADH + H(+) [RHEA:49612]
Step 2 of 3: phosphoserine transaminase (EC 2.6.1.52). Genes: HGG74_17120 (A0A7X6HFP9)
  O-phospho-L-serine + 2-oxoglutarate = 3-phosphooxypyruvate + L-glutamate [RHEA:14329]
  4-(phosphooxy)-L-threonine + 2-oxoglutarate = (R)-3-hydroxy-2-oxo-4-phosphooxybutanoate + L-glutamate [RHEA:16573]
Step 3 of 3: phosphoserine phosphatase (EC 3.1.3.3). Genes: serB (HGG74_04920, A0A7X6HB79)
  O-phospho-L-serine + H2O = L-serine + phosphate [RHEA:21208]
  O-phospho-D-serine + H2O = D-serine + phosphate [RHEA:24873]
